A KEGG organism pathway
Organism: Orbus sturtevantii (Prokaryotes > Bacteria > other Gammaproteobacteria > Orbus)
Projected from a reference pathway through KEGG orthologs, so not all of it need apply to this organism.
Only part of this genome's gene assignments is listed here.

Reactions:
  D-Fructose 6-phosphate <=> D-Mannose 6-phosphate. D-Mannose 6-phosphate <=> D-Fructose 6-phosphate (R00772, EC 5.3.1.8). Catalysed by mannose-6-phosphate isomerase: manA (RHO12_04745).
  D-Fructose 6-phosphate => D-Fructose 1,6-bisphosphate. ATP + D-Fructose 6-phosphate <=> ADP + D-Fructose 1,6-bisphosphate (R00756, EC 2.7.1.11). Catalysed by 6-phosphofructokinase 1: pfkA (RHO12_08090).
  D-Fructose 1,6-bisphosphate <=> D-Glyceraldehyde 3-phosphate. D-Fructose 1,6-bisphosphate <=> Glycerone phosphate + D-Glyceraldehyde 3-phosphate (R01068, EC 4.1.2.13). Catalysed by fructose-bisphosphate aldolase, class II: fbaA (RHO12_09240).
  D-Glyceraldehyde 3-phosphate <=> Glycerone phosphate (R01015, EC 5.3.1.1). Catalysed by triosephosphate isomerase (TIM): tpiA (RHO12_00185).
  D-Fructose 1-phosphate <=> Glycerone phosphate + D-Glyceraldehyde (R02568, EC 4.1.2.13). Catalysed by fructose-bisphosphate aldolase, class II: fbaA.
  D-Fructose 1-phosphate => D-Fructose 1,6-bisphosphate. ATP + D-Fructose 1-phosphate <=> ADP + D-Fructose 1,6-bisphosphate (R13203, EC 2.7.1.56). Catalysed by 1-phosphofructokinase: fruK (RHO12_04445).
  D-Fructose => D-Fructose 1-phosphate. Protein N(pi)-phospho-L-histidine + D-Fructose <=> Protein histidine + D-Fructose 1-phosphate (R03232, EC 2.7.1.202). Catalysed by fructose PTS system EIIBC or EIIC component: fruA (RHO12_04440).
  D-Mannose => D-Mannose 6-phosphate. Protein N(pi)-phospho-L-histidine + D-Mannose <=> Protein histidine + D-Mannose 6-phosphate (R02630, EC 2.7.1.191). Catalysed by mannose PTS system EIIA component: RHO12_08505.
  D-Sorbitol => Sorbitol 6-phosphate. Protein N(pi)-phospho-L-histidine + D-Sorbitol <=> Protein histidine + Sorbitol 6-phosphate (R05820, EC 2.7.1.198). Catalysed by glucitol/sorbitol PTS system EIIC component: srlA (RHO12_10095).
  Mannitol <=> D-Fructose. Mannitol + NAD+ <=> D-Fructose + NADH + H+ (R00868, EC 1.1.1.11). Catalysed by D-arabinitol 4-dehydrogenase: RHO12_00915.
  D-Mannitol 1-phosphate <=> Mannitol. D-Mannitol 1-phosphate + H2O <=> Mannitol + Orthophosphate (R02167, EC 3.1.3.22). Catalysed by mannitol-1-/sugar-/sorbitol-6-/2-deoxyglucose-6-phosphatase: hxpB (RHO12_05160).

Name of this pathway: Fructose and mannose metabolism - Orbus sturtevantii
KEGG pathway osv00051
Class: Metabolism > Carbohydrate metabolism
